Chorismate biosynthesis in Clostridium chauvoei JF4335

Class: Metabolic intermediate biosynthesis. Proteins placed by automatic annotation (unreviewed entries).

Sub-pathway: chorismate from D-erythrose 4-phosphate and phosphoenolpyruvate
Step 2 of 7: 3-dehydroquinate synthase (EC 4.2.3.4). Genes: aroB (CCH01_06590, S6EIP4)
  7-phospho-2-dehydro-3-deoxy-D-arabino-heptonate = 3-dehydroquinate + phosphate [RHEA:21968]
Step 3 of 7: 3-dehydroquinate dehydratase (EC 4.2.1.10). Genes: aroQ (CCH01_06660, A0A1U6J298)
  3-dehydroquinate = 3-dehydroshikimate + H2O [RHEA:21096]
Step 4 of 7: shikimate dehydrogenase (NADP(+)) (EC 1.1.1.25). Genes: aroE (CCH01_06640, S6EP61)
  shikimate + NADP(+) = 3-dehydroshikimate + NADPH + H(+) [RHEA:17737]
Step 5 of 7: shikimate kinase (EC 2.7.1.71). Genes: aroK (CCH01_06650, A0A1U6J2E4)
  shikimate + ATP = 3-phosphoshikimate + ADP + H(+) [RHEA:13121]
Step 6 of 7: 3-phosphoshikimate 1-carboxyvinyltransferase (EC 2.5.1.19). Genes: aroA (CCH01_06600, S6F7S3)
  3-phosphoshikimate + phosphoenolpyruvate = 5-O-(1-carboxyvinyl)-3-phosphoshikimate + phosphate [RHEA:21256]
Step 7 of 7: chorismate synthase (EC 4.2.3.5). Genes: aroC (CCH01_06610, A0A1U6J285)
  5-O-(1-carboxyvinyl)-3-phosphoshikimate = chorismate + phosphate [RHEA:21020]
